# Phenylalanine metabolism - Bacillus sonorensis
KEGG pathway bson00360
Organism: Bacillus sonorensis (Prokaryotes > Bacteria > Bacilli > Bacillus)
Derived from the reference map by orthology, which does not show that the pathway is active here.
Class: Metabolism > Amino acid metabolism

## Reactions
* (3S)-3-Hydroxyadipyl-CoA => 3-Oxoadipyl-CoA. (3S)-3-Hydroxyadipyl-CoA + NAD+ <=> 3-Oxoadipyl-CoA + NADH + H+ (R06941, EC 1.1.1.157). Catalysed by 3-hydroxybutyryl-CoA dehydrogenase: paaH (S101395_00422).
* Phenylpyruvate <=> L-Phenylalanine. L-Phenylalanine + 2-Oxoglutarate <=> Phenylpyruvate + L-Glutamate (R00694, EC 2.6.1.1, 2.6.1.9). Catalysed by aspartate aminotransferase: aspB (S101395_02232); histidinol-phosphate aminotransferase: hisC (S101395_02207).
* D-Phenylalanine <=> Phenylpyruvate. D-Phenylalanine + 2-Oxoglutarate <=> Phenylpyruvate + D-Glutamate (R01582, EC 2.6.1.21). Catalysed by D-alanine transaminase: S101395_03794.
* L-Phenylalanine => Phenylpyruvate. L-Phenylalanine + H2O + Oxygen <=> Phenylpyruvate + Ammonia + Hydrogen peroxide (R00689, EC 1.4.3.2). Catalysed by L-amino-acid oxidase: aofH (S101395_02976).
* 2-Phenylacetamide => Phenylacetic acid. 2-Phenylacetamide + H2O <=> Phenylacetic acid + Ammonia (R02540, EC 3.5.1.4). Catalysed by amidase: nylA (S101395_04709).
